EMBL GEMs Salipiger mucosus DSM 16094: Valine, leucine and isoleucine degradation
Organism: Salipiger mucosus DSM 16094
5 reactions and 3 genes.
The model file names no subsystems; reactions are grouped by the subsystem or pathway that their identifiers have in BiGG, VMH, KEGG or MetaCyc, so a group may be only a fragment of its pathway.

- H2O + 2-Methylprop-2-enoyl-CoA => (S)-3-Hydroxyisobutyryl-CoA in the cytosol. 3-hydroxyacyl-CoA dehydratase (3-hydroxyisobutyryl-CoA) (mitochondria) (EC 4.2.1.17), no gene assigned.
- H2O + Trans-2-Methylbut-2-enoyl-CoA <=> (S)-3-Hydroxy-2-methylbutyryl-CoA in the cytosol. 2 Methylprop 2 enoyl CoA  2 Methylbut 2 enoyl CoA (EC 4.2.1.17), encoded by WP_020041384.1 or WP_020042589.1.
- NAD+ + (S)-3-Hydroxy-2-methylbutyryl-CoA <=> H+ + NADH + 2-Methyl-3-acetoacetyl-CoA in the cytosol. 3 hydroxyacyl CoA dehydrogenase  2 Methylacetoacetyl CoA (EC 1.1.1.35), no gene assigned.
- CoA + 2-Methyl-3-acetoacetyl-CoA => Acetyl-CoA + Propanoyl-CoA in the cytosol. 2-Methylacetyl-CoA thiolase (EC 2.3.1.9), encoded by WP_020041489.1.
- (S)-3-Methyl-2-oxopentanoate + CoA + NAD+ => CO2 + NADH + 2-Methylbutanoyl-CoA in the cytosol. 2-oxoisovalerate dehydrogenase (acylating; 3-methyl-2-oxopentanoate) (EC 1.2.1.25), no gene assigned.